One subsystem of EMBL GEMs Longilinea arvoryzae KOME 1, a genome-scale metabolic model of Longilinea arvoryzae KOME 1: 5 reactions and 2 genes.
The model file names no subsystems; reactions are grouped by the subsystem or pathway that their identifiers have in BiGG, VMH, KEGG or MetaCyc, so a group may be only a fragment of its pathway.

1. Fatty acid  CoA ligase  hexadecanoate, EC 6.2.1.3
   ATP + CoA + Hexadecanoate (n-C16:0) => AMP + Palmitoyl-CoA (n-C16:0CoA) + Diphosphate  (cytosol)
   Genes: WP_075072779.1 or WP_075075479.1

2. Fatty acid  CoA ligase  hexadecenoate
   ATP + CoA + Hexadecenoate (n-C16:1) => AMP + Hexadecenoyl-CoA (n-C16:1CoA) + Diphosphate  (cytosol)
   Genes: WP_075072779.1 or WP_075075479.1

3. Fatty acid  CoA ligase  octadecanoate, EC 6.2.1.3
   ATP + CoA + Octadecanoate (n-C18:0) => AMP + Diphosphate + Stearoyl-CoA (n-C18:0CoA)  (cytosol)
   Genes: WP_075075479.1

4. Fatty acid  CoA ligase  octadecenoate
   ATP + CoA + Octadecenoate (n-C18:1) => AMP + Octadecenoyl-CoA (n-C18:1CoA) + Diphosphate  (cytosol)
   Genes: WP_075072779.1 or WP_075075479.1

5. Fatty-acid--CoA ligase (octanoate), EC 6.2.1.3
   ATP + CoA + Octanoate (n-C8:0) => AMP + Octanoyl-CoA (n-C8:0CoA) + Diphosphate  (cytosol)
   Genes: WP_075075479.1

Genes: WP_075072779.1, WP_075075479.1

Subsystem: Fatty acid activation